L-lysine biosynthesis via DAP pathway in Kouleothrix aurantiaca

Class: Amino-acid biosynthesis. Proteins placed by automatic annotation (unreviewed entries).

Sub-pathway: (S)-tetrahydrodipicolinate from L-aspartate
Step 1 of 4: aspartate kinase (EC 2.7.2.4). Genes: SE17_44135 (A0A0P9CHL5)
  L-aspartate + ATP = 4-phospho-L-aspartate + ADP [RHEA:23776]
